MapMan bin: Protein translocation > mitochondrion > outer mitochondrion membrane TOM translocation system > component Tom40
Species: Capsicum annuum
Database: MapMan bin assignment (PLAZA 5.0)
Identifier: 23.2.1.6
Parent bin: Protein translocation > mitochondrion > outer mitochondrion membrane TOM translocation system

Genes assigned to this bin (4):
CAN.G181.51, CAN.G874.54, CAN.G895.17, CAN.G1443.11
